EMBL GEMs Dehalogenimonas lykanthroporepellens BL DC 9: Transport, Inner Membrane
Organism: Dehalogenimonas lykanthroporepellens BL DC 9
46 reactions and 17 genes.
The model file names no subsystems; reactions are grouped by the subsystem or pathway that their identifiers have in BiGG, VMH, KEGG or MetaCyc, so a group may be only a fragment of its pathway.

reaction | equation | compartment | EC | gene rule | PMID
12DGR140tipp: 1,2 diacylglycerol transport via flipping (periplasm to cytoplasm, n-C14:0) | 1,2-Diacyl-sn-glycerol (ditetradecanoyl, n-C14:0) [periplasm] → 1,2-Diacyl-sn-glycerol (ditetradecanoyl, n-C14:0) [cytosol] | several | - | - | -
2AGPE120tipp: 2-Acyl-sn-glycero-3-phosphoethanolamine (n-C12:0) transporter via facilitated diffusion (periplasm) | 2-Acyl-sn-glycero-3-phosphoethanolamine (n-C12:0) [periplasm] → 2-Acyl-sn-glycero-3-phosphoethanolamine (n-C12:0) [cytosol] | several | - | - | -
2AGPE140tipp: 2-Acyl-sn-glycero-3-phosphoethanolamine (n-C14:0) transporter via facilitated diffusion (periplasm) | 2-Acyl-sn-glycero-3-phosphoethanolamine (n-C14:0) [periplasm] → 2-Acyl-sn-glycero-3-phosphoethanolamine (n-C14:0) [cytosol] | several | - | - | -
2AGPE141tipp: 2-Acyl-sn-glycero-3-phosphoethanolamine (n-C14:1) transporter via facilitated diffusion (periplasm) | 2-Acyl-sn-glycero-3-phosphoethanolamine (n-C14:1) [periplasm] → 2-Acyl-sn-glycero-3-phosphoethanolamine (n-C14:1) [cytosol] | several | - | - | -
2AGPE160tipp: 2-Acyl-sn-glycero-3-phosphoethanolamine (n-C16:0) transporter via facilitated diffusion (periplasm) | 2-Acyl-sn-glycero-3-phosphoethanolamine (n-C16:0) [periplasm] → 2-Acyl-sn-glycero-3-phosphoethanolamine (n-C16:0) [cytosol] | several | - | - | -
2AGPE180tipp: 2-Acyl-sn-glycero-3-phosphoethanolamine (n-C18:0) transporter via facilitated diffusion (periplasm) | 2-Acyl-sn-glycero-3-phosphoethanolamine (n-C18:0) [periplasm] → 2-Acyl-sn-glycero-3-phosphoethanolamine (n-C18:0) [cytosol] | several | - | - | -
2AGPE181tipp: 2-Acyl-sn-glycero-3-phosphoethanolamine (n-C18:1) transporter via facilitated diffusion (periplasm) | 2-Acyl-sn-glycero-3-phosphoethanolamine (n-C18:1) [periplasm] → 2-Acyl-sn-glycero-3-phosphoethanolamine (n-C18:1) [cytosol] | several | - | - | -
ACt2rpp: Acetate reversible transport via proton symport (periplasm) | Acetate [periplasm] + H+ [periplasm] ⇌ Acetate [cytosol] + H+ [cytosol] | several | - | WP_013217641.1 | -
ACt4pp: Na+/Acetate symport (periplasm) | Acetate [periplasm] + Sodium [periplasm] ⇌ Acetate [cytosol] + Sodium [cytosol] | several | - | WP_013217641.1 | -
ALAALAabcpp: D-alanyl-D-alanine (DalaDala) transport via ABC system (periplasm) | ATP [cytosol] + H2O [cytosol] + D-Alanyl-D-alanine [periplasm] → ADP [cytosol] + D-Alanyl-D-alanine [cytosol] + H+ [cytosol] + Phosphate [cytosol] | several | - | - | -
ASO3t4pp: Arsenite transporter via sodium antiport (periplasm) | Arsenite [cytosol] + Sodium [periplasm] → Sodium [cytosol] + Arsenite [periplasm] | several | - | WP_013219004.1 | -
BUTt2rpp: Butyrate transport via proton symport, reversible (periplasm) | Butyrate (n-C4:0) [periplasm] + H+ [periplasm] ⇌ Butyrate (n-C4:0) [cytosol] + H+ [cytosol] | several | - | WP_013217641.1 | -
BUTt4pp: Butyrate transport via sodium symport (periplasm) | Butyrate (n-C4:0) [periplasm] + Sodium [periplasm] → Butyrate (n-C4:0) [cytosol] + Sodium [cytosol] | several | - | WP_013217641.1 | -
CA2abcpp: Calcium transport via ABC system (periplasm) | ATP [cytosol] + H2O [cytosol] + Calcium [periplasm] → ADP [cytosol] + Calcium [cytosol] + H+ [cytosol] + Phosphate [cytosol] | several | 3.6.3.8 | WP_013218377.1 | -
CHLabcpp: Choline transport via ABC system (periplasm) | ATP [cytosol] + H2O [cytosol] + Choline [periplasm] → ADP [cytosol] + Choline [cytosol] + H+ [cytosol] + Phosphate [cytosol] | several | - | WP_013217892.1 and WP_013218352.1 and WP_013218354.1 and WP_013218355.1 | -
CO2tpp: CO2 transporter via diffusion (periplasm) | CO2 [periplasm] ⇌ CO2 [cytosol] | several | - | none (spontaneous) | -
CRNDabcpp: D-carnitine transport via ABC system (periplasm) | ATP [cytosol] + H2O [cytosol] + D-Carnitine [periplasm] → ADP [cytosol] + D-Carnitine [cytosol] + H+ [cytosol] + Phosphate [cytosol] | several | - | WP_013217849.1 and WP_013217850.1 and WP_013218391.1 | -
CRNDt2rpp: D-carnitine outward transport (H+ antiport) | D-Carnitine [periplasm] + H+ [periplasm] ⇌ D-Carnitine [cytosol] + H+ [cytosol] | several | - | - | -
CYStpp: L-cysteine export via facilitated transport | L-Cysteine [cytosol] → L-Cysteine [periplasm] | several | - | WP_013218027.1 | -
FE2Gabcpp: Iron (II) transport via ABC system (GTP) (periplasm) | GTP [cytosol] + H2O [cytosol] + Fe2+ [periplasm] → Fe2+ [cytosol] + GDP [cytosol] + H+ [cytosol] + Phosphate [cytosol] | several | - | WP_013217618.1 | -
FE3Gabcpp: Iron (III) transport via ABC system (GTP) (periplasm) | GTP [cytosol] + H2O [cytosol] + Fe3+ [periplasm] → Fe3+ [cytosol] + GDP [cytosol] + H+ [cytosol] + Phosphate [cytosol] | several | - | WP_013217618.1 | -
GLYCLTt2rpp: Glycolate transport via proton symport, reversible (periplasm) | Glycolate [periplasm] + H+ [periplasm] ⇌ Glycolate [cytosol] + H+ [cytosol] | several | - | - | -
GLYCLTt4pp: Glycolate transport via sodium symport (periplasm) | Glycolate [periplasm] + Sodium [periplasm] → Glycolate [cytosol] + Sodium [cytosol] | several | - | WP_013217641.1 | -
H2Otpp: H2O transport via diffusion (periplasm) | H2O [periplasm] ⇌ H2O [cytosol] | several | - | none (spontaneous) | -
NH4t4pp: Ammonium transport out via K+ antiport (periplasm) | Potassium [cytosol] + Ammonium [periplasm] → Ammonium [cytosol] + Potassium [periplasm] | several | - | WP_013218325.1 | -
PA120abcpp: Phosphatidate transport via ABC system (n-C12:0, periplasm) | ATP [cytosol] + H2O [cytosol] + 1,2-didodecanoyl-sn-glycerol 3-phosphate [cytosol] → ADP [cytosol] + H+ [cytosol] + Phosphate [cytosol] + 1,2-didodecanoyl-sn-glycerol 3-phosphate [periplasm] | several | - | WP_013217871.1 | -
PA140abcpp: Phosphatidate transport via ABC system (n-C14:0, periplasm) | ATP [cytosol] + H2O [cytosol] + 1,2-ditetradecanoyl-sn-glycerol 3-phosphate [cytosol] → ADP [cytosol] + H+ [cytosol] + Phosphate [cytosol] + 1,2-ditetradecanoyl-sn-glycerol 3-phosphate [periplasm] | several | - | WP_013217871.1 | -
PA141abcpp: Phosphatidate transport via ABC system (n-C14:1, periplasm) | ATP [cytosol] + H2O [cytosol] + 1,2-ditetradec-7-enoyl-sn-glycerol 3-phosphate [cytosol] → ADP [cytosol] + H+ [cytosol] + Phosphate [cytosol] + 1,2-ditetradec-7-enoyl-sn-glycerol 3-phosphate [periplasm] | several | - | WP_013217871.1 | -
PA160abcpp: Phosphatidate transport via ABC system (n-C16:0, periplasm) | ATP [cytosol] + H2O [cytosol] + 1,2-dihexadecanoyl-sn-glycerol 3-phosphate [cytosol] → ADP [cytosol] + H+ [cytosol] + Phosphate [cytosol] + 1,2-dihexadecanoyl-sn-glycerol 3-phosphate [periplasm] | several | - | WP_013217871.1 | -
PA161abcpp: Phosphatidate transport via ABC system (n-C16:1, periplasm) | ATP [cytosol] + H2O [cytosol] + 1,2-dihexadec-9-enoyl-sn-glycerol 3-phosphate [cytosol] → ADP [cytosol] + H+ [cytosol] + Phosphate [cytosol] + 1,2-dihexadec-9-enoyl-sn-glycerol 3-phosphate [periplasm] | several | - | WP_013217871.1 | -
PA180abcpp: Phosphatidate transport via ABC system (n-C18:0, periplasm) | ATP [cytosol] + H2O [cytosol] + 1,2-dioctadecanoyl-sn-glycerol 3-phosphate [cytosol] → ADP [cytosol] + H+ [cytosol] + Phosphate [cytosol] + 1,2-dioctadecanoyl-sn-glycerol 3-phosphate [periplasm] | several | - | WP_013217871.1 | -
PA181abcpp: Phosphatidate transport via ABC system (n-C18:1, periplasm) | ATP [cytosol] + H2O [cytosol] + 1,2-dioctadec-11-enoyl-sn-glycerol 3-phosphate [cytosol] → ADP [cytosol] + H+ [cytosol] + Phosphate [cytosol] + 1,2-dioctadec-11-enoyl-sn-glycerol 3-phosphate [periplasm] | several | - | WP_013217871.1 | -
PE120abcpp: Phosphatidylethanolamine transport via ABC system (n-C12:0, periplasm) | ATP [cytosol] + H2O [cytosol] + Phosphatidylethanolamine (didodecanoyl, n-C12:0) [cytosol] → ADP [cytosol] + H+ [cytosol] + Phosphate [cytosol] + Phosphatidylethanolamine (didodecanoyl, n-C12:0) [periplasm] | several | - | WP_013217871.1 | -
PE140abcpp: Phosphatidylethanolamine transport via ABC system (n-C14:0, periplasm) | ATP [cytosol] + H2O [cytosol] + Phosphatidylethanolamine (ditetradecanoyl, n-C14:0) [cytosol] → ADP [cytosol] + H+ [cytosol] + Phosphate [cytosol] + Phosphatidylethanolamine (ditetradecanoyl, n-C14:0) [periplasm] | several | - | WP_013217871.1 | -
PE141abcpp: Phosphatidylethanolamine transport via ABC system (n-C14:1, periplasm) | ATP [cytosol] + H2O [cytosol] + Phosphatidylethanolamine (ditetradec-7-enoyl, n-C14:1) [cytosol] → ADP [cytosol] + H+ [cytosol] + Phosphate [cytosol] + Phosphatidylethanolamine (ditetradec-7-enoyl, n-C14:1) [periplasm] | several | - | WP_013217871.1 | -
PE160abcpp: Phosphatidylethanolamine transport via ABC system (n-C16:0, periplasm) | ATP [cytosol] + H2O [cytosol] + Phosphatidylethanolamine (dihexadecanoyl, n-C16:0) [cytosol] → ADP [cytosol] + H+ [cytosol] + Phosphate [cytosol] + Phosphatidylethanolamine (dihexadecanoyl, n-C16:0) [periplasm] | several | - | WP_013217871.1 | -
PE180abcpp: Phosphatidylethanolamine transport via ABC system (n-C18:0, periplasm) | ATP [cytosol] + H2O [cytosol] + Phosphatidylethanolamine (dioctadecanoyl, n-C18:0) [cytosol] → ADP [cytosol] + H+ [cytosol] + Phosphate [cytosol] + Phosphatidylethanolamine (dioctadecanoyl, n-C18:0) [periplasm] | several | - | WP_013217871.1 | -
PE181abcpp: Phosphatidylethanolamine transport via ABC system (n-C18:1, periplasm) | ATP [cytosol] + H2O [cytosol] + Phosphatidylethanolamine (dioctadec-11-enoyl, n-C18:1) [cytosol] → ADP [cytosol] + H+ [cytosol] + Phosphate [cytosol] + Phosphatidylethanolamine (dioctadec-11-enoyl, n-C18:1) [periplasm] | several | - | WP_013217871.1 | -
PPA_1pp: Inorganic diphosphatase (one proton translocation) (periplasm) | H2O [cytosol] + Diphosphate [cytosol] → 2 Phosphate [cytosol] + H+ [periplasm] | several | 3.6.1.1 | WP_013218219.1 | -
PPAt2pp: H+/Propionate symporter (periplasm) | H+ [periplasm] + Propionate (n-C3:0) [periplasm] → H+ [cytosol] + Propionate (n-C3:0) [cytosol] | several | - | WP_013217641.1 | -
PYRt2rpp: Pyruvate reversible transport via proton symport (periplasm) | H+ [periplasm] + Pyruvate [periplasm] ⇌ H+ [cytosol] + Pyruvate [cytosol] | several | - | WP_013217641.1 | -
PYRt4pp: Pyruvate transport via sodium symport | Sodium [periplasm] + Pyruvate [periplasm] → Sodium [cytosol] + Pyruvate [cytosol] | several | - | WP_013217641.1 | -
SKMt2pp: Shikimate transport in via proton symport (periplasm) | H+ [periplasm] + Shikimate [periplasm] → H+ [cytosol] + Shikimate [cytosol] | several | - | WP_013218025.1 | -
TAGptspp: D Tagatose transport via PEPPyr PTS periplasm | Phosphoenolpyruvate [cytosol] + D-Tagatose [periplasm] → Pyruvate [cytosol] + D-Tagatose-1-phosphate [cytosol] | several | - | - | -
ASO4rt2rpp: Arsenate reversible transport via symport (periplasm) | H+ [periplasm] + Arsenate [periplasm] ⇌ Arsenate [cytosol] + H+ [cytosol] | several | - | WP_013217575.1 | -
ASO4t4pp: Arsenate transporter via sodium antiport (periplasm) | Arsenate [cytosol] + Sodium [periplasm] → Sodium [cytosol] + Arsenate [periplasm] | several | - | WP_013219004.1 | -

Genes: WP_013217641.1, WP_013219004.1, WP_013217575.1, WP_013218377.1, WP_013217892.1, WP_013218352.1, WP_013218354.1, WP_013218355.1, WP_013217849.1, WP_013217850.1, WP_013218391.1, WP_013218027.1, WP_013217618.1, WP_013218325.1, WP_013217871.1, WP_013218219.1, WP_013218025.1